Clusters of the STRING functional association network
Organism: Juglans regia
Each line gives the genes, then the name.

LOC108982235, LOC108982944, LOC109000345, LOC109007859, LOC109008630 -> Cdc73/Paf1 complex
LOC108984478, LOC108985672, LOC108985777, LOC108986111, LOC108987799, LOC108988327, LOC108990087, LOC108990496, LOC108990514, LOC108990627, LOC108990915, LOC108991399, LOC108993204, LOC108993247, LOC108993503, LOC108994329, LOC108994662, LOC108997057, LOC108997443, LOC108997539, LOC109003593, LOC109007124, LOC109008059, LOC109008276, LOC109008443, LOC109009746, LOC109010990, LOC109011818, LOC109012239, LOC109014312, LOC109017786, LOC109020153, LOC109020969, LOC109021167 -> Basal transcription factors, and Transcription factor TFIIH holo complex
LOC108985672, LOC108985777, LOC108986111, LOC108988327, LOC108990087, LOC108990496, LOC108990514, LOC108990627, LOC108990915, LOC108991399, LOC108993204, LOC108993247, LOC108993503, LOC108994329, LOC108994662, LOC108997057, LOC108997443, LOC108997539, LOC109003593, LOC109007124, LOC109008276, LOC109009746, LOC109010990, LOC109011818, LOC109012239, LOC109014312, LOC109017786, LOC109020969, LOC109021167 -> Basal transcription factors
LOC108985777, LOC108986111, LOC108988327, LOC108990087, LOC108990496, LOC108990514, LOC108990627, LOC108990915, LOC108991399, LOC108993204, LOC108993247, LOC108993503, LOC108994329, LOC108997057, LOC108997443, LOC109003593, LOC109007124, LOC109008276, LOC109009746, LOC109010990, LOC109011818, LOC109017786, LOC109020969, LOC109021167 -> Basal transcription factors
LOC108985777, LOC108986111, LOC108988327, LOC108990087, LOC108990514, LOC108990627, LOC108990915, LOC108993204, LOC108997443, LOC109003593, LOC109010990 -> Transcription factor TFIIH core complex, and Transcription factor TFIIE complex
LOC108986111, LOC108988327, LOC108990087, LOC108990627, LOC108993204 -> Transcription factor TFIIH core complex, and Regulation of mitotic recombination
LOC108990496, LOC108993503, LOC108994329, LOC109007124, LOC109008276, LOC109011818 -> Transcription factor IIA, beta-barrel, and Transcription factor TFIIE complex
LOC108981575, LOC108983859, LOC108984299, LOC108984682, LOC109001652, LOC109001987, LOC109002146, LOC109003679, LOC109005230, LOC109006175, LOC109009050, LOC109010375, LOC109010417, LOC109012647, LOC109013974, LOC109016419, LOC109019160, LOC109019362, LOC109019421, LOC109022313 -> Transcription factor TFIID complex
LOC108983859, LOC108984299, LOC109001652, LOC109002146, LOC109003679, LOC109005230, LOC109009050, LOC109010417, LOC109012647, LOC109019421, LOC109022313 -> Transcription factor TFIID complex
LOC108984299, LOC109002146, LOC109005230, LOC109010417, LOC109019421, LOC109022313 -> Transcription factor TFIID complex
LOC108981575, LOC108984682, LOC109006175, LOC109010375, LOC109019362 -> RNA polymerase II general transcription initiation factor activity, and hTAFII28-like protein conserved region
LOC108983778, LOC108988190, LOC108995956, LOC108997079, LOC109003696, LOC109008529, LOC109010368, LOC109012385, LOC109018948, LOC109020156 -> Transcription-coupled nucleotide-excision repair, and Transcription factor TFIIH holo complex
LOC108983778, LOC108988190, LOC109003696, LOC109008529, LOC109020156 -> Transcription factor TFIIH holo complex, and ATP-dependent helicase Rad3/Chl1-like
LOC108979063, LOC108982939, LOC108982938, LOC108983431, LOC108985514, LOC108986744, LOC108986819, LOC108987818, LOC108988246, LOC108989248, LOC108989464, LOC108990522, LOC108990961, LOC108991377, LOC108993038, LOC108993466, LOC108994265, LOC108994714, LOC108995046, LOC108995861, LOC108996524, LOC108997559, LOC108997974, LOC108998413, LOC108998490, LOC108998635, LOC108999340, LOC108999462, LOC108999557, LOC109001368, LOC109002008, LOC109003303, LOC109006219, LOC109007225, LOC109007588, LOC109008667, LOC109009228, LOC109009309, LOC109010379, LOC109010593, LOC109012518, LOC109012910, LOC109013258, LOC109014536, LOC109018487, LOC109019426 -> RNA Polymerase III Transcription, and RNA Polymerase I Transcription Initiation
LOC108979063, LOC108982939, LOC108982938, LOC108983431, LOC108985514, LOC108986744, LOC108986819, LOC108987818, LOC108988246, LOC108989248, LOC108989464, LOC108990522, LOC108990961, LOC108991377, LOC108993038, LOC108993466, LOC108994265, LOC108994714, LOC108995046, LOC108995861, LOC108997559, LOC108997974, LOC108998413, LOC108998490, LOC108998635, LOC108999340, LOC108999462, LOC109001368, LOC109002008, LOC109003303, LOC109007225, LOC109008667, LOC109009228, LOC109009309, LOC109010379, LOC109010593, LOC109012910, LOC109013258, LOC109014536, LOC109018487, LOC109019426 -> RNA Polymerase III Transcription, and RNA Polymerase I Transcription Initiation
LOC108979063, LOC108982939, LOC108982938, LOC108983431, LOC108985514, LOC108986744, LOC108988246, LOC108989248, LOC108989464, LOC108990522, LOC108990961, LOC108993038, LOC108993466, LOC108994714, LOC108995046, LOC108995861, LOC108997559, LOC108997974, LOC108998490, LOC108998635, LOC108999340, LOC108999462, LOC109002008, LOC109003303, LOC109007225, LOC109008667, LOC109010379, LOC109010593, LOC109012910, LOC109013258, LOC109018487, LOC109019426 -> RNA polymerase III complex, and RNA Polymerase I Transcription Initiation
LOC108979063, LOC108986744, LOC108989248, LOC108989464, LOC108990961, LOC108995861, LOC108997559, LOC108997974, LOC108998490, LOC108998635, LOC108999462, LOC109003303, LOC109008667, LOC109010379, LOC109013258 -> RNA polymerase III complex
LOC108979063, LOC108989248, LOC108989464, LOC108990961, LOC108997559, LOC108998490, LOC108998635, LOC108999462, LOC109003303, LOC109010379 -> RNA polymerase III complex
LOC108979063, LOC108989248, LOC108997559, LOC108998635, LOC109010379 -> RNA polymerase III complex
LOC108982938, LOC108985514, LOC108990522, LOC108993038, LOC108993466, LOC108995046, LOC108999340, LOC109002008, LOC109007225, LOC109010593, LOC109012910, LOC109018487, LOC109019426 -> RNA Polymerase I Transcription Initiation
LOC108985514, LOC108993466, LOC109002008, LOC109007225, LOC109019426 -> RNA polymerase I complex
LOC108993038, LOC108995046, LOC109010593, LOC109012910, LOC109018487 -> RNA Polymerase I Transcription Initiation
LOC108986819, LOC108991377, LOC109001368, LOC109009228, LOC109009309 -> Brf1, TBP-binding domain, and Transcription factor TFIIIC complex
LOC108982325, LOC108986169, LOC108988250, LOC108991362, LOC108992774, LOC108995060, LOC108996648, LOC109001584, LOC109004738, LOC109005862, LOC109005945, LOC109008098, LOC109009289, LOC109009869, LOC109009974, LOC109010454, LOC109010610, LOC109012347, LOC109012969 -> Positive regulation of DNA-templated transcription, elongation, and EAF family
LOC108982325, LOC108986169, LOC108988250, LOC108991362, LOC108996648, LOC109001584, LOC109004738, LOC109005862, LOC109008098, LOC109009869, LOC109009974, LOC109010454, LOC109010610, LOC109012969 -> Mixed, incl. Nuclear cyclin-dependent protein kinase holoenzyme complex, and EAF family
LOC108986169, LOC108988250, LOC108996648, LOC109004738, LOC109005862, LOC109008098, LOC109010454 -> Nuclear cyclin-dependent protein kinase holoenzyme complex, and EAF family
LOC108979157, LOC108979337, LOC108981477, LOC108981523, LOC108982713, LOC108983389, LOC108986124, LOC108988806, LOC108990708, LOC108993195, LOC108995415, LOC108995810, LOC108996263, LOC108996517, LOC108998180, LOC108998493, LOC108998776, LOC108999470, LOC109001221, LOC109001361, LOC109001360, LOC109002299, LOC109002313, LOC109002314, LOC109002926, LOC109003137, LOC109003972, LOC109003971, LOC109003970, LOC109005130, LOC109005131, LOC109006332, LOC109007007, LOC109007876, LOC109007881, LOC109008524, LOC109008872, LOC109009219, LOC109009238, LOC109010091, LOC109010648, LOC109010718, LOC109010717, LOC109011910, LOC109012175, LOC109013170, LOC109014071, LOC109016728, LOC109017201, LOC109017235, LOC109018370, LOC109018535, LOC109020251, LOC109020509 -> Mixed, incl. Mediator complex, and AMP-binding enzyme C-terminal domain
LOC108979157, LOC108979337, LOC108981477, LOC108981523, LOC108982713, LOC108983389, LOC108986124, LOC108988806, LOC108990708, LOC108993195, LOC108995415, LOC108995810, LOC108996263, LOC108996517, LOC108998180, LOC108998776, LOC108999470, LOC109001221, LOC109001361, LOC109001360, LOC109002313, LOC109002314, LOC109003137, LOC109003972, LOC109003971, LOC109003970, LOC109005130, LOC109005131, LOC109006332, LOC109007007, LOC109007876, LOC109007881, LOC109008524, LOC109008872, LOC109009219, LOC109009238, LOC109010091, LOC109010648, LOC109010718, LOC109010717, LOC109011910, LOC109012175, LOC109013170, LOC109014071, LOC109016728, LOC109017201, LOC109017235, LOC109020251, LOC109020509 -> Mixed, incl. Mediator complex, and Inflorescence development
LOC108979157, LOC108979337, LOC108981477, LOC108981523, LOC108982713, LOC108983389, LOC108986124, LOC108988806, LOC108990708, LOC108993195, LOC108995415, LOC108995810, LOC108996263, LOC108996517, LOC108998180, LOC108998776, LOC108999470, LOC109001221, LOC109002313, LOC109002314, LOC109003137, LOC109003972, LOC109003971, LOC109003970, LOC109005130, LOC109005131, LOC109006332, LOC109007007, LOC109007876, LOC109007881, LOC109008524, LOC109008872, LOC109009219, LOC109009238, LOC109010091, LOC109010718, LOC109010717, LOC109011910, LOC109013170, LOC109016728, LOC109017201, LOC109017235, LOC109020251, LOC109020509 -> Mixed, incl. Mediator complex, and Inflorescence development
LOC108979157, LOC108979337, LOC108981477, LOC108981523, LOC108982713, LOC108983389, LOC108986124, LOC108988806, LOC108990708, LOC108993195, LOC108995415, LOC108995810, LOC108996263, LOC108996517, LOC108998180, LOC108998776, LOC108999470, LOC109001221, LOC109002313, LOC109002314, LOC109003137, LOC109003972, LOC109003971, LOC109003970, LOC109005130, LOC109005131, LOC109006332, LOC109007876, LOC109007881, LOC109008524, LOC109008872, LOC109009238, LOC109010718, LOC109011910, LOC109013170, LOC109016728, LOC109017235, LOC109020251, LOC109020509 -> Mediator complex, and Inflorescence development
LOC108979157, LOC108979337, LOC108981477, LOC108981523, LOC108983389, LOC108986124, LOC108990708, LOC108993195, LOC108995415, LOC108995810, LOC108996263, LOC108996517, LOC108998180, LOC108998776, LOC108999470, LOC109001221, LOC109002313, LOC109003137, LOC109003972, LOC109003971, LOC109003970, LOC109005130, LOC109005131, LOC109006332, LOC109007876, LOC109007881, LOC109008524, LOC109008872, LOC109009238, LOC109011910, LOC109013170, LOC109017235, LOC109020251, LOC109020509 -> Mediator complex, and Inflorescence development
LOC108979157, LOC108979337, LOC108981477, LOC108981523, LOC108983389, LOC108986124, LOC108990708, LOC108993195, LOC108995810, LOC108996263, LOC108998180, LOC108998776, LOC108999470, LOC109003137, LOC109003972, LOC109003971, LOC109003970, LOC109005130, LOC109005131, LOC109006332, LOC109007876, LOC109007881, LOC109008524, LOC109008872, LOC109011910, LOC109013170, LOC109017235, LOC109020251, LOC109020509 -> Mediator complex, and Positive regulation of flavonoid biosynthetic process
LOC108979157, LOC108979337, LOC108981477, LOC108981523, LOC108983389, LOC108986124, LOC108990708, LOC108993195, LOC108995810, LOC108996263, LOC108998180, LOC108998776, LOC108999470, LOC109003137, LOC109003972, LOC109003971, LOC109003970, LOC109006332, LOC109007876, LOC109007881, LOC109008524, LOC109011910, LOC109013170, LOC109017235 -> Mediator complex
LOC108981477, LOC108981523, LOC108983389, LOC108986124, LOC108995810, LOC108996263, LOC108998180, LOC108998776, LOC108999470, LOC109003137, LOC109003970, LOC109006332, LOC109007876, LOC109007881, LOC109008524, LOC109011910, LOC109013170 -> Mixed, incl. Core mediator complex, and Subunit 21 of Mediator complex
LOC108981523, LOC108983389, LOC108995810, LOC108998776, LOC108999470, LOC109003137, LOC109003970, LOC109006332, LOC109007876, LOC109008524, LOC109013170 -> Mixed, incl. Core mediator complex, and Subunit 21 of Mediator complex
LOC108981523, LOC108998776, LOC109003137, LOC109006332, LOC109007876 -> Core mediator complex
LOC108980990, LOC108989886, LOC108998744, LOC109006118, LOC109006530, LOC109008952, LOC109015613, LOC109016449, LOC109016466, LOC109020673 -> Mixed, incl. Ribosomal protein L37ae/L37e, and Ribosomal protein L30e
LOC108981477, LOC108986124, LOC108998180, LOC109007881, LOC109011910 -> Core mediator complex, and Subunit 21 of Mediator complex
LOC108980990, LOC108989886, LOC108998744, LOC109015613, LOC109016449 -> Mixed, incl. Ribosomal protein L37ae, and Ribosomal protein L31e
LOC108984743, LOC108988582, LOC108989648, LOC108989649, LOC108990237, LOC108992363, LOC108994920, LOC108994945, LOC108995777, LOC109000405, LOC109003179, LOC109006911, LOC109009804, LOC109010311, LOC109012677, LOC109013035, LOC109018961, LOC109020116, LOC109020117 -> Depolymerisation of the Nuclear Lamina, and Phosphatidylinositol transfer activity
